Isoleucine, leucine, valine biosynthesis in Sulfurivermis fontis JG42

Genome GCF_004001245.1 (Gammaproteobacteria); 10 of 11 orthologous groups present.

- IlvA, Threonine deaminase (COG1171; EC 4.3.1.19): EP379_RS02460 (WP_127475477.1, 505 aa)
- IlvB, Acetolactate synthase large subunit (COG0028; EC 2.2.1.6): EP379_RS10685 (WP_127477797.1, 565 aa), EP379_RS13600 (WP_127478318.1, 555 aa), EP379_RS15830 (WP_127478693.1, 544 aa)
- IlvH, Acetolactate synthase small subunit (COG0440; EC 2.2.1.6): EP379_RS10680 (WP_127477796.1, 164 aa)
- IlvC, Ketol-acid reductoisomerase (COG0059; EC 1.1.1.86): EP379_RS10675 (WP_127477795.1, 338 aa)
- IlvD, Dihydroxyacid dehydratase (COG0129; EC 4.2.1.9): EP379_RS12435 (WP_127478110.1, 616 aa)
- LeuA, Isopropylmalate synthase (COG0119; EC 2.3.3.13): EP379_RS01655 (WP_127475122.1, 556 aa), EP379_RS09945 (WP_127477661.1, 390 aa), EP379_RS10665 (WP_127477793.1, 516 aa)
- LeuC, 3-isopropylmalate dehydratase large subunit (COG0065; EC 4.2.1.33): EP379_RS08945 (WP_127477473.1, 467 aa)
- LeuD, 3-isopropylmalate dehydratase small subunit (COG0066; EC 4.2.1.33): EP379_RS08940 (WP_127477472.1, 212 aa)
- IlvE, Branched-chain amino acid aminotransferase (COG0115; EC 2.6.1.42): EP379_RS02670 (WP_197722841.1, 307 aa), EP379_RS08325 (WP_232023888.1, 275 aa), EP379_RS12970 (WP_127478208.1, 288 aa)
- AspB, Alanine aminotransferase (COG0436; EC 2.6.1.2): EP379_RS06590 (WP_127477050.1, 398 aa), EP379_RS06825 (WP_127477092.1, 396 aa), EP379_RS07235 (WP_127477168.1, 395 aa), EP379_RS07240 (WP_232023991.1, 412 aa)
Not found in this genome: TyrB (COG1448)
